Organism: Kitasatospora kifunensis. Proteins placed by automatic annotation (unreviewed entries).

Member: 6-carboxytetrahydropterin synthase (EC 4.1.2.50). Genes: FHR34_006741 (A0A7W7VYM2), FHR34_007086 (A0A7W7VYY2)
  7,8-dihydroneopterin 3'-triphosphate + H2O = 6-carboxy-5,6,7,8-tetrahydropterin + triphosphate + acetaldehyde + 2 H(+) [RHEA:27966]
Member: 7-carboxy-7-deazaguanine synthase (EC 4.3.99.3). Genes: queE (FHR34_006742, A0A7W7R8Z2), queE (FHR34_007087, A0A7W7R9L8)
  6-carboxy-5,6,7,8-tetrahydropterin + H(+) = 7-carboxy-7-carbaguanine + NH4(+) [RHEA:27974]
Member: 7-cyano-7-deazaguanine synthase (EC 6.3.4.20). Genes: queC (FHR34_007085, A0A7W7VZS2)
  7-carboxy-7-carbaguanine + NH4(+) + 2 ATP = 7-cyano-7-carbaguanine + 2 AMP + 2 diphosphate + 2 H(+) [RHEA:27982]

Pathway: 7-cyano-7-deazaguanine biosynthesis (purine metabolism) in Kitasatospora kifunensis.
